Thyroid hormone biosynthesis in Opisthocomus hoazin

Class: Hormone biosynthesis. Proteins placed by automatic annotation (unreviewed entries).

Member: NAD(P)H oxidase (H2O2-forming) (EC 1.6.3.1). Genes: N306_03745 (A0A091W7S4)
  NADH + O2 + H(+) = H2O2 + NAD(+) [RHEA:11264]
  NADPH + O2 + H(+) = H2O2 + NADP(+) [RHEA:11260]
Member: iodide peroxidase (EC 1.11.1.8). Genes: N306_01904 (A0A091W672)
  2 [thyroglobulin]-3,5-diiodo-L-tyrosine + H2O2 = [thyroglobulin]-L-thyroxine + [thyroglobulin]-dehydroalanine + 2 H2O [RHEA:48964]
  [thyroglobulin]-3-iodo-L-tyrosine + iodide + H2O2 + H(+) = [thyroglobulin]-3,5-diiodo-L-tyrosine + 2 H2O [RHEA:48960]
  [thyroglobulin]-3-iodo-L-tyrosine + [thyroglobulin]-3,5-diiodo-L-tyrosine + H2O2 = [thyroglobulin]-3,3',5-triiodo-L-thyronine + [thyroglobulin]-dehydroalanine + 2 H2O [RHEA:48968]
  2 iodide + H2O2 + 2 H(+) = diiodine + 2 H2O [RHEA:23336]
  [thyroglobulin]-L-tyrosine + iodide + H2O2 + H(+) = [thyroglobulin]-3-iodo-L-tyrosine + 2 H2O [RHEA:48956]
